Glyoxylate Metabolism in Frateuria aurantia DSM 6220
Subsystem of EMBL GEMs Frateuria aurantia DSM 6220, a genome-scale metabolic model of Frateuria aurantia DSM 6220. It holds 3 reactions and 3 genes.
The model file names no subsystems; reactions are grouped by the subsystem or pathway that their identifiers have in BiGG, VMH, KEGG or MetaCyc, so a group may be only a fragment of its pathway.

- ATP + (R)-Glycerate => 3-Phospho-D-glycerate + ADP + H+ in the cytosol. Glycerate kinase (EC 2.7.1.31), encoded by WP_014403923.1 or WP_014404244.1.
- Glyoxylate + H+ + NADH => Glycolate + NAD+ in the cytosol. Glycolate dehydrogenase (NAD) (EC 1.1.1.79), encoded by WP_014402385.1.
- Glyoxylate + H+ + NADPH => Glycolate + NADP+ in the cytosol. Glycolate dehydrogenase (NADP) (EC 1.1.1.79), encoded by WP_014402385.1.

Genes: WP_014403923.1, WP_014404244.1, WP_014402385.1